Phosphatidylethanolamine biosynthesis in Pseudomonas abyssi

Class: Phospholipid metabolism. Proteins placed by automatic annotation (unreviewed entries).

Sub-pathway: phosphatidylethanolamine from CDP-diacylglycerol
Step 2 of 2: phosphatidylserine decarboxylase (EC 4.1.1.65). Genes: psd (CNQ84_02885, A0A2A3ML77), psd (ASB58_02480, A0A395R839)
  a 1,2-diacyl-sn-glycero-3-phospho-L-serine + H(+) = a 1,2-diacyl-sn-glycero-3-phosphoethanolamine + CO2 [RHEA:20828]
